Amino acid metabolism > degradation > aromatic amino acid
Eucalyptus grandis, MapMan bin assignment (PLAZA 5.0)

Identifier: 4.2.8
Parent bin: Amino acid metabolism > degradation
Child terms with annotated genes: Amino acid metabolism > degradation > aromatic amino acid > aromatic-amino-acid aminotransferase (1); Amino acid metabolism > degradation > aromatic amino acid > aromatic amino acid decarboxylase (9); Amino acid metabolism > degradation > aromatic amino acid > tyrosine (10)

Amino acid metabolism > degradation > aromatic amino acid > aromatic-amino-acid aminotransferase (1):
- LOC104449489 (aromatic aminotransferase ISS1)

Amino acid metabolism > degradation > aromatic amino acid > aromatic amino acid decarboxylase (9):
- LOC104444870 (tyrosine decarboxylase)
- Eucgr.E02461
- LOC104444552 (tyrosine decarboxylase)
- Eucgr.E01788
- Eucgr.E01820
- LOC104425219 (tyrosine decarboxylase 2)
- LOC104425218 (tyrosine decarboxylase 2)
- Eucgr.E02456
- LOC104456668 (tryptophan decarboxylase TDC2)

Amino acid metabolism > degradation > aromatic amino acid > tyrosine (10):
LOC104428575, LOC104440877, LOC104440906, LOC104440927, LOC104441312, LOC104442239, LOC104448486, LOC104448501, LOC104448502, LOC104456865
